DUMP biosynthesis in Acetobacter orientalis

Class: Pyrimidine metabolism. Proteins placed by automatic annotation (unreviewed entries).

Sub-pathway: dUMP from dCTP (dUTP route)
Step 1 of 2: dCTP deaminase (EC 3.5.4.13). Genes: dcd (Abor_019_036, A0A252BD32)
  dCTP + H2O + H(+) = dUTP + NH4(+) [RHEA:22680]
Step 2 of 2: dUTP diphosphatase (EC 3.6.1.23). Genes: dut (Abor_024_232, A0A2Z5ZDC8)
  dUTP + H2O = dUMP + diphosphate + H(+) [RHEA:10248]
